A KEGG organism pathway
Organism: Corynebacterium macginleyi (Prokaryotes > Bacteria > Actinomycetota > Corynebacterium)
Derived from the reference map by orthology, which does not show that the pathway is active here.

## Reactions
L-Tyrosine <=> 3-(4-Hydroxyphenyl)pyruvate. L-Tyrosine + 2-Oxoglutarate <=> 3-(4-Hydroxyphenyl)pyruvate + L-Glutamate (R00734, EC 2.6.1.9). Catalysed by histidinol-phosphate aminotransferase: hisC (GWO64_000795), GWO64_004485.
Prephenate => 3-(4-Hydroxyphenyl)pyruvate. Prephenate + NAD+ <=> 3-(4-Hydroxyphenyl)pyruvate + CO2 + NADH + H+ (R01728, EC 1.3.1.12). Catalysed by prephenate dehydrogenase: GWO64_000890.

Name of this pathway: Novobiocin biosynthesis - Corynebacterium macginleyi
KEGG pathway cmf00401
Class: Metabolism > Biosynthesis of other secondary metabolites
